Organism: Desulfosporosinus acididurans. Proteins placed by automatic annotation (unreviewed entries).

Member: cysteine desulfurase (EC 2.8.1.7). Genes: iscS_1 (DEAC_c18500, A0A0J1IP58)
  (sulfur carrier)-H + L-cysteine = (sulfur carrier)-SH + L-alanine [RHEA:43892]

Pathway: iron-sulfur cluster biosynthesis (cofactor biosynthesis) in Desulfosporosinus acididurans.
